Oxidative phosphorylation in Lusitaniella coriacea LEGE 07157

Class: Energy metabolism. Proteins placed by automatic annotation (unreviewed entries).

Member: cytochrome-c oxidase (EC 7.1.1.9). Genes: ctaD (IQ249_07315, A0A8J7J1D5)
  4 Fe(II)-[cytochrome c] + O2 + 8 H(+)(in) = 4 Fe(III)-[cytochrome c] + 2 H2O + 4 H(+)(out) [RHEA:11436]
